EMBL GEMs Roseivivax isoporae LMG 25204: Phosphate and sulfur
Organism: Roseivivax isoporae LMG 25204
3 reactions and 1 gene.
The model file names no subsystems; reactions are grouped by the subsystem or pathway that their identifiers have in BiGG, VMH, KEGG or MetaCyc, so a group may be only a fragment of its pathway.

1. FmnRD dependent monooxygenase  methanesulfonate (FDMO_1)
   Methanesulfonate + O2 + Flavin mononucleotide reduced => Formaldehyde + FMN + H+ + H2O + Sulfite  (cytosol)
   Genes: WP_043771058.1

2. FMN dependent monooxygenase  hexanesulfonate (FDMO3_1)
   O2 + Flavin mononucleotide reduced + Hexanesulfonate => FMN + H+ + H2O + Sulfite + Hexanal  (cytosol)
   Genes: WP_043771058.1

3. FMN dependent monooxygenase  taurine (FDMO4_1)
   O2 + Taurine + Flavin mononucleotide reduced => FMN + H+ + H2O + Sulfite + Aminoacetaldehyde  (cytosol)
   Genes: WP_043771058.1